Organism: Dicaeum eximium. Proteins placed by automatic annotation (unreviewed entries).

Sub-pathway: S-adenosylmethioninamine from S-adenosyl-L-methionine
Step 1 of 1: adenosylmethionine decarboxylase (EC 4.1.1.50). Genes: Amd1 (DICEXI_R06884, A0A7K9K3V7)
  S-adenosyl-L-methionine + H(+) = S-adenosyl 3-(methylsulfanyl)propylamine + CO2 [RHEA:15981]

Pathway: S-adenosylmethioninamine biosynthesis (amine and polyamine biosynthesis) in Dicaeum eximium.
